One subsystem of EMBL GEMs Legionella tucsonensis ATCC 49180, a genome-scale metabolic model of Legionella tucsonensis ATCC 49180: 6 reactions and 6 genes.
The model file names no subsystems; reactions are grouped by the subsystem or pathway that their identifiers have in BiGG, VMH, KEGG or MetaCyc, so a group may be only a fragment of its pathway.

- Agmatine + H2O -> H+ + Ammonium + N-Carbamoylputrescine in the cytosol. Agmatine deaminase (EC 3.5.3.12), no gene assigned.
- 2 H+ + 2 H2O + N-Carbamoylputrescine -> Bicarbonate + Ammonium + Putrescine in the cytosol. N-carbamoylputrescine amidohydrolase, encoded by WP_058519548.1.
- Allantoin + H2O -> Allantoate + H+ in the cytosol. Allantoinase (EC 3.5.2.5), encoded by WP_058520137.1.
- CO2 + 5,10-Methylenetetrahydrofolate + NADH + Ammonium -> Glycine + NAD+ + 5,6,7,8-Tetrahydrofolate in the cytosol. GLYCL 2 (EC 2.1.2.10), encoded by WP_058519669.1.
- CO2 + H2O <-> Carbonic acid in the cytosol. Carboxylic acid dissociation, encoded by WP_058520821.1 or WP_058520822.1 or WP_058521088.1.
- 2 H+ + H2O + (-)-Ureidoglycolate -> CO2 + Glyoxylate + 2 Ammonium in the cytosol. Ureidoglycolate hydrolase (EC 3.5.3.19), no gene assigned.

Genes: WP_058520137.1, WP_058519548.1, WP_058519669.1, WP_058520821.1, WP_058520822.1, WP_058521088.1

Subsystem: Nitrogen metabolism